Organism: Trichophyton soudanense CBS 452.61. Proteins placed by automatic annotation (unreviewed entries).

Sub-pathway: (R)-mevalonate from acetyl-CoA
Step 3 of 3: hydroxymethylglutaryl-CoA reductase (NADPH) (EC 1.1.1.34). Genes: H105_02104 (A0A022Y223)
  (R)-mevalonate + 2 NADP(+) + CoA = (3S)-3-hydroxy-3-methylglutaryl-CoA + 2 NADPH + 2 H(+) [RHEA:15989]

Pathway: (R)-mevalonate biosynthesis (metabolic intermediate biosynthesis) in Trichophyton soudanense CBS 452.61.
